Serine biosynthesis in Bifidobacterium longum sub infantis ATCC 15697

Genome GCF_000020425.1 (Actinomycetota); 4 of 4 orthologous groups present.

- SerA, Phosphoglycerate dehydrogenase (COG0111; EC 1.1.1.95): BLON_RS03635 (WP_012577108.1, 328 aa), BLON_RS04300 (WP_012577220.1, 399 aa), BLON_RS11610 (WP_014485161.1, 338 aa)
  (2R)-3-phosphoglycerate + NAD(+) = 3-phosphooxypyruvate + NADH + H(+)
- SerC, Phosphoserine aminotransferase (COG1932; EC 2.6.1.52): BLON_RS11090 (WP_012578412.1, 380 aa)
  (1) O-phospho-L-serine + 2-oxoglutarate = 3-phosphooxypyruvate + L-glutamate. (2) 4-(phosphooxy)-L-threonine + 2-oxoglutarate = (R)-3-hydroxy-2-oxo-4-phosphooxybutanoate + L-glutamate
- SerB, Phosphoserine phosphatase (COG0560; EC 3.1.3.3): BLON_RS08520 (WP_012577952.1, 193 aa), BLON_RS08635 (WP_003832791.1, 215 aa), BLON_RS11000 (WP_012578395.1, 240 aa)
  (1) O-phospho-L-serine + H2O = L-serine + phosphate. (2) O-phospho-D-serine + H2O = D-serine + phosphate
- GlyA, Glycine/serine hydroxymethyltransferase (COG0112; EC 2.1.2.1): BLON_RS09605 (WP_012578137.1, 435 aa)
  (6R)-5,10-methylene-5,6,7,8-tetrahydrofolate + glycine + H2O = (6S)-5,6,7,8-tetrahydrofolate + L-serine
